Vancomycin resistance - Sulfurimicrobium lacus skT11
KEGG pathway slac01502
Organism: Sulfurimicrobium lacus skT11 (Prokaryotes > Bacteria > Betaproteobacteria > Sulfurimicrobium)
Genes are placed on KEGG's reference pathway by orthology. The organism may not use every step.
Only part of this genome's gene assignments is listed here.
Class: Human Diseases > Drug resistance: antimicrobial

Vancomycin (VCM) is a glycopeptide antibiotic agent that inhibits the synthesis of peptidolgycan in the production of bacterial cell walls. It is active in most Gram-positive bacteria and acts by binding to the D-Ala-D-Ala C-terminus of pentapeptide, thus blocking the addition of subunits to the peptidoglycan backbone. The resistance to VCM was first described among enterococci in the late 1980s in Europe. Subsequently, vancomycin-resistant enteococci (VRE) have been observed in many countries. The genes encoding resistance are carried on plasmids that can tranfer themselves from cell to cell and on tranponsons that can jump from plamids to the chromosome. Up to now, at least six resistance operon types are characterized, namely VanA, VanB, VanC, VanD, VanE and VanG. The VanA and VanB operons are detected on plasmids or in the chromosome, whereas the rest are found in the chromosome. In addition, Streptomyces, which is non-pathogenic, non-glycopeptide-producing actinomycete, also shows high-level resistance to VCM. In Streptomyces, novel genes (vanK and vanJ) are characterized with no counterparts found in the resistance clusters of pathogenic bacteria. The expression of vancomycin resistance pathway is induced by the VanS-VanR two component system, and D-Ala-D-Lac or D-Ala-D-Ser dipsipeptides are formed in place of D-Ala-D-Ala dipeptide. Thus, VCM cannot bind to pentadepsipeptide[D-Lac] or pentadepsipeptide[D-Ser]. The D-Ala-D-Lac variation shows high levels of resistance to VCM, especially in VanA type, wheras the D-Ala-D-Ser variation shows low levels of resistance. The modified pepidoglycan can interact with cross-linking enzymes (PBPs), thus cell wall is successfully formed.

[Genes]
- mraY (SKTS_03590): phospho-N-acetylmuramoyl-pentapeptide-transferase [K01000; EC 2.7.8.13]
- dadX (SKTS_18500): alanine racemase [K01775; EC 5.1.1.1]
- ddl (SKTS_03530): D-alanine-D-alanine ligase [K01921; EC 6.3.2.4]
- murF (SKTS_03600): UDP-N-acetylmuramoyl-tripeptide--D-alanyl-D-alanine ligase [K01929; EC 6.3.2.10]
- SKTS_14590: UDP-N-acetylmuramoyl-tripeptide--D-alanyl-D-alanine ligase [K01929; EC 6.3.2.10]
- murG (SKTS_03560): UDP-N-acetylglucosamine--N-acetylmuramyl-(pentapeptide) pyrophosphoryl-undecaprenol N-acetylglucosamine transferase [K02563; EC 2.4.1.227]
